# Fusobacterium vincentii KCOM2988

Carbohydrate-active enzymes of this genome, by CAZy family (locus or protein name [GenBank protein]).
Taxonomy ID: 155615
Lineage: cellular organisms; Bacteria; Fusobacteriati; Fusobacteriota; Fusobacteriia; Fusobacteriales; Fusobacteriaceae; Fusobacterium
Glycoside Hydrolases (GH) in 6 proteins; GlycosylTransferases (GT) in 24 proteins; Carbohydrate Esterases (CE) in 3 proteins; Carbohydrate-Binding Modules (CBM) in 3 proteins

GH73
  KST78_01205 [WYE14316.1]
GH77
  KST78_04475 (MalQ) [WYE14932.1]
GH191
  KST78_06825 [WYE13546.1]
  KST78_03040 [WYE15039.1]
GT2
  KST78_03220 [WYE14689.1]
  KST78_05535 [WYE13295.1]
  KST78_01415 [WYE14358.1]
GT4
  KST78_08340 [WYE13835.1]
  KST78_06840 (PelF) [WYE13549.1]
  KST78_06315 [WYE13447.1]
  KST78_08350 [WYE13837.1]
GT4+CE4
  KST78_06790 [WYE13539.1]
GT5
  KST78_04450 [WYE14928.1]
GT9
  KST78_06320 [WYE13448.1]
  KST78_03225 [WYE14690.1]
  KST78_05060 [WYE13202.1]
  KST78_03240 [WYE14693.1]
  KST78_03230 [WYE14691.1]
GT19
  KST78_03455 (LpxB) [WYE14733.1]
GT28
  KST78_07610 (MurG) [WYE13693.1]
GT30
  KST78_01120 (TrmB) [WYE14299.1]
GT35
  KST78_04470 [WYE15046.1]
GT51
  KST78_03390 (PbpC) [WYE14720.1]
  KST78_03150 [WYE14675.1]
GT104
  KST78_03840 (EarP) [WYE14808.1]
GT119
  KST78_09250 [WYE14000.1]
  KST78_05215 (RodA) [WYE13232.1]
GT121
  KST78_06300 [WYE13444.1]
CE9
  KST78_05680 (NagA) [WYE13322.1]
CE11
  KST78_03435 (LpxC) [WYE14729.1]
CBM48+GH13
  KST78_04220 [WYE14882.1]
  KST78_04465 (GlgB) [WYE14931.1]
CBM50+CBM50
  KST78_02945 [WYE14638.1]